AGORA2 Staphylococcus hominis VCU122: Pyrimidine synthesis
Organism: Staphylococcus hominis VCU122
23 reactions and 15 genes.

1. Carbamoyl-Phosphate Synthase (Glutamine-Hydrolysing), EC 6.3.5.5
   2 ATP + L-glutamine + H2O + Bicarbonate -> 2 ADP + Carbamoyl phosphate + L-glutamate + 2 H+ + phosphate  (cytosol)
   Genes: 904339.3.1928_1.peg or 904339.3.1929_4.peg
   Rhea 18636; KEGG R00575; MetaNetX MNXR96485

2. aspartate carbamoyltransferase, EC 2.1.3.2
   L-aspartate + Carbamoyl phosphate -> N-Carbamoyl-L-aspartate + H+ + phosphate  (cytosol)
   Genes: 904339.3.1931_5.peg
   Rhea 20016; KEGG R01397; MetaNetX MNXR96080

3. Dihydroorotase, EC 3.5.2.3
   (S)-dihydroorotate + H2O <-> N-Carbamoyl-L-aspartate + H+  (cytosol)
   Genes: 904339.3.1930_6.peg
   Rhea 24299; KEGG R01993; MetaNetX MNXR97428

4. CTP Synthase (Glutamine), EC 6.3.4.2
   ATP + L-glutamine + H2O + UTP -> ADP + CTP + L-glutamate + 2 H+ + phosphate  (cytosol)
   Genes: 904339.3.458_19.peg
   Rhea 26429; KEGG R00573; MetaNetX MNXR96945

5. dihydoorotic acid dehydrogenase (quinone8), EC 1.3.5.2
   (S)-dihydroorotate + Ubiquinone-8 -> Orotate + Ubiquinol-8  (cytosol)
   Genes: 904339.3.714_7.peg
   MetaNetX MNXR68704

6. Orotidine-5-phosphate pyrophosphate phosphoribosyltransferase, EC 2.4.2.10
   Orotate + 5-Phospho-alpha-D-ribose 1-diphosphate -> Orotidine 5-phosphate + Diphosphate  (cytosol)
   Genes: 904339.3.1926_13.peg
   MetaNetX MNXR69599

7. Orotidine-5-Phosphate Decarboxylase, EC 4.1.1.23
   H+ + Orotidine 5-phosphate -> CO2 + UMP  (cytosol)
   Genes: 904339.3.1927_14.peg
   Rhea 11599; KEGG R00965; MetaNetX MNXR102190

8. dihydroorotic acid (menaquinone-8), EC 1.3.5.2
   (S)-dihydroorotate + Menaquinone 8 -> Menaquinol 8 + Orotate  (cytosol)
   Genes: 904339.3.714_7.peg
   MetaNetX MNXR26702

9. Uridine Kinase (ATP:Uridine), EC 2.7.1.213, 2.7.1.48
   ATP + Uridine -> ADP + H+ + UMP  (cytosol)
   Genes: SEVCU122_RS00105 or WP_002488001.1
   KEGG R00964; MetaNetX MNXR105162

10. cytidine kinase (dCTP:Cytidine), EC 2.7.1.48
   Cytidine + dCTP -> CMP + dCDP + H+  (cytosol)
   Genes: SEVCU122_RS00105
   MetaNetX MNXR73903

11. cytidine kinase (dUTP:Cytidine), EC 2.7.1.48
   Cytidine + dUTP -> CMP + dUDP + H+  (cytosol)
   Genes: SEVCU122_RS00105
   MetaNetX MNXR73904

12. cytidine kinase (dATP:Cytidine), EC 2.7.1.48
   Cytidine + dATP -> CMP + dADP + H+  (cytosol)
   Genes: SEVCU122_RS00105
   MetaNetX MNXR59265

13. cytidine kinase (dGTP:Cytidine), EC 2.7.1.48
   Cytidine + dGTP -> CMP + dGDP + H+  (cytosol)
   Genes: SEVCU122_RS00105
   MetaNetX MNXR73843

14. cytidine kinase (dTTP:Cytidine), EC 2.7.1.48
   Cytidine + dTTP -> CMP + dTDP + H+  (cytosol)
   Genes: SEVCU122_RS00105
   MetaNetX MNXR73844

15. uridine kinase (GTP:Uridine), EC 2.7.1.48
   GTP + Uridine -> GDP + H+ + UMP  (cytosol)
   Genes: SEVCU122_RS00105 or WP_002488001.1
   KEGG R00968; MetaNetX MNXR105163

16. uridine kinase (ITP:Uridine), EC 2.7.1.48
   ITP(3-) + Uridine -> H+ + IDP(3-) + UMP  (cytosol)
   Genes: SEVCU122_RS00105 or WP_002488001.1
   KEGG R00970; MetaNetX MNXR105164

17. uridine kinase (UTP:Uridine), EC 2.7.1.48
   Uridine + UTP -> H+ + UDP + UMP  (cytosol)
   Genes: SEVCU122_RS00105
   MetaNetX MNXR73712

18. uridine kinase (dCTP:Uridine), EC 2.7.1.48
   dCTP + Uridine -> dCDP + H+ + UMP  (cytosol)
   Genes: SEVCU122_RS00105
   MetaNetX MNXR73895

19. uridine kinase (dUTP:Uridine), EC 2.7.1.48
   dUTP + Uridine -> dUDP + H+ + UMP  (cytosol)
   Genes: SEVCU122_RS00105
   MetaNetX MNXR73896

20. uridine kinase (dATP:Uridine), EC 2.7.1.48
   dATP + Uridine -> dADP + H+ + UMP  (cytosol)
   Genes: SEVCU122_RS00105
   MetaNetX MNXR59266

21. uridine kinase (dGTP:Uridine), EC 2.7.1.48
   dGTP + Uridine -> dGDP + H+ + UMP  (cytosol)
   Genes: SEVCU122_RS00105
   MetaNetX MNXR73814

22. uridine kinase (dTTP:Uridine), EC 2.7.1.48
   dTTP + Uridine -> dTDP + H+ + UMP  (cytosol)
   Genes: SEVCU122_RS00105
   MetaNetX MNXR73845

23. yUMP synthetase, EC 4.2.1.70
   alpha-D-Ribose 5-phosphate + uracil <-> H2O + Pseudouridine 5-phosphate  (cytosol)
   Genes: (SEVCU122_RS08835 and SEVCU122_RS09515) or (unknown gene and SEVCU122_RS07455 and SEVCU122_RS00670 and SEVCU122_RS09880 and unknown genes
   MetaNetX MNXR70083

Genes: 904339.3.1931_5.peg, 904339.3.1928_1.peg, 904339.3.1929_4.peg, 904339.3.458_19.peg, 904339.3.714_7.peg, 904339.3.1930_6.peg, 904339.3.1927_14.peg, 904339.3.1926_13.peg, SEVCU122_RS00105, WP_002488001.1, SEVCU122_RS08835, SEVCU122_RS09515, SEVCU122_RS07455, SEVCU122_RS00670, SEVCU122_RS09880